EMBL GEMs Planococcus antarcticus DSM 14505: Exchange and demand reactions
Organism: Planococcus antarcticus DSM 14505
158 reactions.

Boundary reactions, extracellular space, both ways: D-Glucose; H2O; 2-Dehydro-D-gluconate; H+; 2-Phosphoglycolate; L-Leucine; 3'-AMP; 3'-cmp; 3'-GMP; 3-Methylbutanoic acid; L-alanine-D-glutamate-meso-2,6-diaminoheptanedioate; 3'-UMP; 4-Hydroxybenzaldehyde; 4-Hydroxybenzoate; L-Alanine; Chloride; L-alanine-D-glutamate-meso-2,6-diaminoheptanedioate-D-alanine; Dextrin; L-Arabinose; L Arabinitol; 4-Aminobutanoate; Acetoacetate; Acetaldehyde; Acetate; Choline; Phosphate; Riboflavin; Ammonium; Adenine; L-Malate; D-Alanyl-D-alanine; L-Asparagine; D-Alanine; L-Glutamine; Glycine; L-Serine; L-Threonine; L-Arginine; Allantoin; Cys-Gly; Maltose; N-Acetyl-D-glucosamine(anhydrous)N-Acetylmuramic acid; Fe3+; L-Lysine; Ornithine; L-Aspartate; Potassium; L-Proline; Methanol; R R 2 3 Butanediol; Butanol; Butyrate (n-C4:0); Benzaldehyde; Benzoate; Calcium; 1,5-Diaminopentane; Catechol; Choline sulfate; Citrate; Magnesium; Mn2+; Co2+; Zinc; Succinate; Formate; Oxalate; CO2; L-Carnitine; Cu2+; O2; L-Glutamate; Cytidine; Decanoate (n-C10:0); Deoxycytidine; 2-Dehydro-3-deoxy-D-gluconate; Deoxyribose; D-Serine; Ethanolamine; Ethanol; H2; Fe2+; D-Fructose; Sn-Glycero-3-phosphoethanolamine; D-Galactose; D-Galactonate; D-Galactarate; Galactitol; Reduced glutathione; D Gluconate; D-Glucuronate; Glycerol 3-phosphate; Glycine betaine; Glycolate; Glycerol; Oxidized glutathione; Hydrogen peroxide; Guanine; Hydrogen sulfide; Protoheme; Hexanesulfonate; 4-Hydroxyphenylacetate; Hypoxanthine; Taurine; L-Isoleucine; Myo-Inositol; Lactose; L-Lactate; D-Malate; Maltoheptaose; Two linked disacharide pentapeptide murein units (uncrosslinked, middle of chain); Two disacharide linked murein units, pentapeptide crosslinked tetrapeptide (A2pm->D-ala) (middle of chain); Two disacharide linked murein units, pentapeptide corsslinked tripeptide (A2pm->A2pm) (middle of chain); Three linked disacharide pentapeptide murein units (uncrosslinked, middle of chain); Three disacharide linked murein units (pentapeptide crosslinked tetrapeptide (A2pm->D-ala) tetrapeptide corsslinked tetrapeptide (A2pm->D-ala)) (middle of chain); Two disacharide linked murein units, tetrapeptide corsslinked tetrapeptide (A2pm->D-ala) (middle of chain); Three disacharide linked murein units (tetrapeptide crosslinked tetrapeptide (A2pm->D-ala) & tetrapeptide corsslinked tetrapeptide (A2pm->D-ala)) (middle of chain); Two linked disacharide pentapeptide and tetrapeptide murein units (uncrosslinked, middle of chain); Two linked disacharide tetrapeptide murein units (uncrosslinked, middle of chain); Two linked disacharide tetrapeptide and tripeptide murein units (uncrosslinked, middle of chain); Two linked disacharide pentapeptide and tripeptide murein units (uncrosslinked, middle of chain); L-Methionine; L Methionine S oxide; L methionine R oxide; Molybdate; Undecaprenyl-diphospho-N-acetylmuramoyl-(N-acetylglucosamine)-L-ala-D-glu-meso-2,6-diaminopimeloyl-D-ala-D-ala; Undecaprenyl diphosphate; Methanesulfonate; Nitrite; Nitrate; Nitric oxide; Uridine; Undecaprenyl diphosphate galactose-rhamnose-mannose-abequose-acetyl; Octanoate (n-C8:0); Phthiocerol dimycocerosate A (Mtb); (R)-Pantothenate; Propionate (n-C3:0); L-Prolinylglycine; Putrescine; Pyruvate; Sulfate; Urate; L-Tryptophan; L-Valine; Raffinose; Spermidine; Urea; D-Ribose; Shikimate; Sulfur; L-tartrate.

Boundary reactions, extracellular space, both ways: Thiamin; Thymidine; Toluene; Undecaprenyl phosphate; Uracil; Xanthine.

Boundary reactions, cytosol, leaves the system: Bis-molybdopterin guanine dinucleotide; 4-hydroxy-5-methyl-3(2H)-furanone.